Organism: Aquilegia oxysepala
Source: MapMan bin assignment (PLAZA 5.0)

Genes assigned to this bin (2):
- Aqoxy2G00022
- Aqoxy5G01826

MapMan bin: RNA biosynthesis > transcriptional regulation > transcription factor (EIL)
Identifier: 15.5.11
Parent bin: RNA biosynthesis > transcriptional regulation
